Pyruvate metabolism in Lactobacillus composti DSM 18527 JCM 14202
Subsystem of EMBL GEMs Lactobacillus composti DSM 18527 JCM 14202, a genome-scale metabolic model of Lactobacillus composti DSM 18527 JCM 14202. It holds 9 reactions and 15 genes.
The model file names no subsystems; reactions are grouped by the subsystem or pathway that their identifiers have in BiGG, VMH, KEGG or MetaCyc, so a group may be only a fragment of its pathway.

1. Acetate kinase, EC 2.7.2.15
   Acetate + ATP <=> Acetyl phosphate + ADP  (cytosol)
   Genes: WP_035453283.1

2. Phosphotransacetylase, EC 2.3.1.8
   Acetyl-CoA + Phosphate <=> Acetyl phosphate + CoA  (cytosol)
   Genes: WP_035453160.1

3. D-Lactaldehyde NAD+ oxidoreductase (glutathione-formylating)
   Reduced glutathione + D-Lactaldehyde + NAD+ <=> H+ + (R)-S-Lactoylglutathione + NADH  (cytosol)

4. D-lactate dehydrogenase, EC 1.1.1.28
   D-Lactate + NAD+ <=> H+ + NADH + Pyruvate  (cytosol)
   Genes: WP_035451920.1 or WP_035455432.1 or WP_052004657.1

5. Pyruvate formate lyase, EC 2.3.1.54
   CoA + Pyruvate => Acetyl-CoA + Formate  (cytosol)
   Genes: WP_035451724.1 or (WP_035451724.1 and WP_035451726.1) or (WP_035454316.1 and WP_035454318.1)

6. Pyruvate Oxidase (2)
   H+ + H2O + 1.5 O2 + Phosphate + Pyruvate => Acetyl phosphate + CO2 + 2 Hydrogen peroxide  (cytosol)
   Genes: WP_035453050.1

7. Oxaloacetate decarboxylase, EC 4.1.1.3
   H+ + Oxaloacetate => CO2 + Pyruvate  (cytosol)
   Genes: WP_035451898.1 or (WP_035451876.1 and WP_035451898.1)

8. Alcohol dehydrogenase  reverse rxn  acetaldehyde   ethanol, EC 1.1.1.71
   Acetaldehyde + H+ + NADH => Ethanol + NAD+  (cytosol)
   Genes: WP_035455561.1 or WP_035456224.1

9. Alcohol dehydrogenase (ethanol), EC 1.1.1.71
   Ethanol + NAD+ <=> Acetaldehyde + H+ + NADH  (cytosol)
   Genes: WP_035450638.1 or WP_035455561.1 or WP_035456224.1